A KEGG organism pathway
Organism: Streptomyces sirii (Prokaryotes > Bacteria > Actinomycetota > Streptomyces)
The steps and any description are KEGG's general ones. This genome's genes are matched to them by orthology.
Only part of this genome's gene assignments is listed here.

Reactions
* Succinate + Quinone => Fumarate + Hydroquinone. Quinone + Succinate <=> Hydroquinone + Fumarate (R02164, EC 1.3.5.1). Catalysed by succinate dehydrogenase flavoprotein subunit: sdhA (WAB15_25720); succinate dehydrogenase iron-sulfur subunit: WAB15_26685.
* Ubiquinone + NADH + H+ => Ubiquinol + NAD+. Ubiquinone + NADH + H+ + 4 H+ <=> Ubiquinol + NAD+ + 4 H+ (R11945, EC 7.1.1.2). Catalysed by NADH-quinone oxidoreductase subunit C: WAB15_18810; NADH-quinone oxidoreductase subunit E: nuoE (WAB15_18960); NADH-quinone oxidoreductase subunit F: nuoF (WAB15_18955); NADH-quinone oxidoreductase subunit J: WAB15_18795; NADH-quinone oxidoreductase subunit K: nuoK (WAB15_18790), nuoK (WAB15_18930).

Other genes on the map
* cydB (WAB15_21465): cytochrome d ubiquinol oxidase subunit II [K00426; EC 7.1.1.7]
* atpB (WAB15_27880): F-type H+-transporting ATPase subunit a [K02108]
* atpE (WAB15_27885): F-type H+-transporting ATPase subunit c [K02110]
* atpA (WAB15_27900): F-type H+/Na+-transporting ATPase subunit alpha [K02111; EC 7.1.2.2, 7.2.2.1]
* atpD (WAB15_27910): F-type H+/Na+-transporting ATPase subunit beta [K02112; EC 7.1.2.2, 7.2.2.1]
* WAB15_27895: F0F1 ATP synthase subunit delta [K02113]
* ctaD (WAB15_05065): cytochrome c oxidase subunit I [K02274; EC 7.1.1.9]
* ctaD (WAB15_12085): cytochrome c oxidase subunit I [K02274; EC 7.1.1.9]
* ctaD (WAB15_37180): cytochrome c oxidase subunit I [K02274; EC 7.1.1.9]
* coxB (WAB15_12090): cytochrome c oxidase subunit II [K02275; EC 7.1.1.9]
* ppk2 (WAB15_04445): polyphosphate kinase [K22468; EC 2.7.4.34]
* WAB15_12080: cytochrome c oxidase subunit 4 [K27109; EC 7.1.1.9]

The pathway described above: Oxidative phosphorylation - Streptomyces sirii
KEGG pathway ssir00190
Class: Metabolism > Energy metabolism

Modules complete in this genome
* NADH:quinone oxidoreductase, prokaryotes (M00144)
* Succinate dehydrogenase, prokaryotes (M00149)
* Cytochrome c oxidase, prokaryotes (M00155)
* F-type ATPase, prokaryotes and chloroplasts (M00157)
